Organism: Zostera marina
Source: MapMan bin assignment (PLAZA 5.0)

Adapter protein (1):
Zosma02g21830

MapMan bin: Vesicle trafficking > endocytic trafficking > clathrin-independent machinery
Identifier: 22.4.5
Parent bin: Vesicle trafficking > endocytic trafficking
Child terms with annotated genes: Vesicle trafficking > endocytic trafficking > clathrin-independent machinery > adapter protein (Flotillin) (1)
